2015348.3 (emmamglass/ProbioticsAndWomensHealth): Vitamin B6 metabolism
Organism: Burkholderia aenigmatica
13 reactions and 16 genes.
The model file names no subsystems; reactions are grouped by the subsystem or pathway that their identifiers have in BiGG, VMH, KEGG or MetaCyc, so a group may be only a fragment of its pathway.
Identifiers like bur:Bcep18194_B1236 are KEGG genes, often of other species, which seem to stand in for this genome's matching genes.

reaction | equation | compartment | EC | gene rule | PMID
PYRIDOXINE-4-DEHYDROGENASE-RXN | Pyridoxol + NADP <-> Pyridoxal + NADPH + H+ | cytosol | 1.1.1.65 | bur:Bcep18194_B1236 or bur:Bcep18194_B2855 or mph:MLP_10860 or rru:Rru_A1059 | -
Rxnbwi-11.D | ATP + Pyridoxal <-> ADP + Pyridoxal phosphate + H+ | cytosol | 2.7.1.35 | bur:Bcep18194_A4279 or rsk:RSKD131_0231 | -
O-Phospho-4-hydroxy-L-threonine phospho-lyase (adding water) | 4-(Phosphonooxy)-threonine + H2O -> 4-Hydroxy-L-threonine + Phosphate | cytosol | 4.2.3.1 | camp:CFT03427_1061 or bcon:NL30_13565 | -
Pyridoxine:oxygen oxidoreductase (deaminating) | O2 + Pyridoxol -> H2O2 + Pyridoxal | cytosol | 1.1.3.12, 1.4.3.5 | bur:Bcep18194_A5900 or bcep:APZ15_21895 | -
Pyridoxamine:oxygen oxidoreductase (deaminating) | PM + H2O + O2 -> NH3 + H2O2 + Pyridoxal | cytosol | 1.4.3.5 | bur:Bcep18194_A5900 or bcep:APZ15_21895 | -
NAD-dependent threonine 4-phosphate dehydrogenase | NAD + 4-(Phosphonooxy)-threonine <-> 2-Amino-3-oxo-4-phosphonooxybutyrate + NADH + H+ | cytosol | 1.1.1.262 | rhj:HZY79_12550 or bcep:APZ15_01405 | -
rxn05116 | H+ + 2-Amino-3-oxo-4-phosphonooxybutyrate -> CO2 + 3-Amino-2-oxopropyl phosphate | cytosol | - | rhj:HZY79_12550 or bcep:APZ15_01405 | -
pyridoxine 5'-phosphate synthase | 3-Amino-2-oxopropyl phosphate + 1-deoxy-D-xylulose5-phosphate -> 2 H2O + Phosphate + H+ + Pyridoxine phosphate | cytosol | 2.6.99.2 | ctt:CtCNB1_0984 or dpr:Despr_1292 or bmec:WJ16_05335 | -
1.4.3.5 (Plastidal) | Pyridoxine phosphate + O2 -> Pyridoxal phosphate + H2O2 | cytosol | 1.4.3.5 | bur:Bcep18194_A5900 or bcep:APZ15_21895 | -
2.7.1.35 (Plastidal) | ATP + Pyridoxol <-> ADP + H+ + Pyridoxine phosphate | cytosol | 2.7.1.-, 2.7.1.35 | bur:Bcep18194_A4279 or rsk:RSKD131_0231 | -
O-Phospho-4-hydroxy-L-threonine:2-oxoglutarate aminotransferase | 4-(Phosphonooxy)-threonine + 2-Oxoglutarate <-> 2-Oxo-3-hydroxy-4-phosphobutanoate + L-Glutamate | cytosol | 2.6.1.52 | bcon:NL30_10445 | -
2.7.1.35 (Plastidal) | ATP + PM <-> ADP + H+ + Pyridoxamine phosphate | cytosol | 2.7.1.35 | bur:Bcep18194_A4279 or rsk:RSKD131_0231 | -
1.4.3.5 (Plastidal) | Pyridoxamine phosphate + H2O + O2 -> NH3 + Pyridoxal phosphate + H2O2 | cytosol | 1.4.3.5 | bur:Bcep18194_A5900 or bcep:APZ15_21895 | -

Genes: bur:Bcep18194_B1236, bur:Bcep18194_B2855, mph:MLP_10860, rru:Rru_A1059, camp:CFT03427_1061, bcon:NL30_13565, bur:Bcep18194_A5900, bcep:APZ15_21895, ctt:CtCNB1_0984, dpr:Despr_1292, bmec:WJ16_05335, rhj:HZY79_12550, bcep:APZ15_01405, bcon:NL30_10445, bur:Bcep18194_A4279, rsk:RSKD131_0231